Pyridoxal 5'-phosphate salvage in Sparassis crispa

Class: Cofactor metabolism. Proteins placed by automatic annotation (unreviewed entries).

Other members. Genes: SCP_0701420 (A0A401GS24)
